Organism: Tabrizicola piscis K13M18, genome GCF_003940805.1 (Alphaproteobacteria); 1 of 2 orthologous groups of one pathway present.

- AceB, Malate synthase (COG2225; EC 2.3.3.9): EI545_RS18320 (WP_125326798.1, 711 aa)
  glyoxylate + acetyl-CoA + H2O = (S)-malate + CoA + H(+)
Not found in this genome: AceA (COG2224)

Pathway or system: TCA cycle, glyoxylate bypass.
